RNA biosynthesis > transcriptional regulation > C2C2 transcription factor superfamily > GATA trancription factor families
Chlamydomonas reinhardtii, MapMan bin assignment (PLAZA 5.0)

Identifier: 15.5.1.3
Parent bin: RNA biosynthesis > transcriptional regulation > C2C2 transcription factor superfamily
Child terms with annotated genes: RNA biosynthesis > transcriptional regulation > C2C2 transcription factor superfamily > GATA trancription factor families > transcription factor (A/B-GATA) (5)

RNA biosynthesis > transcriptional regulation > C2C2 transcription factor superfamily > GATA trancription factor families > transcription factor (A/B-GATA) (5):
CHLRE_08g358532v5 CHLRE_10g435450v5 CHLRE_01g025050v5 CHLRE_08g358534v5 CHLRE_07g319701v5
